Acidithiobacillus sp. AC3
=========================

Carbohydrate-active enzymes of this genome, by CAZy family (locus or protein name [GenBank protein]).
Taxonomy ID: 3418664
Lineage: cellular organisms; Bacteria; Pseudomonadati; Pseudomonadota; Acidithiobacillia; Acidithiobacillales; Acidithiobacillaceae; Acidithiobacillus; unclassified Acidithiobacillus
Glycoside Hydrolases (GH) in 12 proteins; GlycosylTransferases (GT) in 41 proteins; Carbohydrate Esterases (CE) in 2 proteins; Carbohydrate-Binding Modules (CBM) in 3 proteins

GH3 (1): ACQAYK_01795 (NagZ) [XTI72858.1]
GH15 (1): ACQAYK_02780 [XTI73052.1]
GH23 (2): ACQAYK_11860 [XTI72357.1]; ACQAYK_04490 [XTI73381.1]
GH23+CBM50+CBM50+CBM50+CBM50 (1): ACQAYK_02025 [XTI72903.1]
GH57 (2): ACQAYK_01205 [XTI72748.1]; ACQAYK_01210 [XTI72749.1]
GH73 (1): ACQAYK_04655 (FlgJ) [XTI73412.1]
GH103 (1): ACQAYK_06475 [XTI71347.1]
GH166+CE21 (1): ACQAYK_01020 [XTI72714.1]
GH186 (1): ACQAYK_04930 [XTI73464.1]
GT1 (1): ACQAYK_03155 [XTI73126.1]
GT2 (7): ACQAYK_10445 [XTI72096.1]; ACQAYK_10655 [XTI72135.1]; ACQAYK_07885 [XTI71614.1]; ACQAYK_10690 [XTI72141.1]; ACQAYK_08450 [XTI71717.1]; ACQAYK_04940 (MdoH) [XTI73466.1]; ACQAYK_10660 [XTI72136.1]
GT2+GT4 (1): ACQAYK_07905 [XTI71618.1]
GT2+GTnc (1): ACQAYK_07900 [XTI71617.1]
GT4 (9): ACQAYK_07845 [XTI71607.1]; ACQAYK_07910 [XTI71619.1]; ACQAYK_01055 (PelF) [XTI73762.1]; ACQAYK_10680 [XTI73757.1]; ACQAYK_03305 [XTI73155.1]; ACQAYK_05535 [XTI73574.1]; ACQAYK_03215 [XTI73137.1]; ACQAYK_07875 [XTI71612.1]; ACQAYK_03175 [XTI73129.1]
GT5 (1): ACQAYK_09210 (GlgA) [XTI71862.1]
GT9 (2): ACQAYK_10650 (WaaC) [XTI72134.1]; ACQAYK_12295 (WaaF) [XTI72443.1]
GT19 (1): ACQAYK_06895 (LpxB) [XTI71429.1]
GT21 (1): ACQAYK_03555 (HpnI) [XTI73204.1]
GT25 (3): ACQAYK_12780 [XTI73805.1]; ACQAYK_10665 [XTI72137.1]; ACQAYK_12875 [XTI73789.1]
GT28 (1): ACQAYK_10785 (MurG) [XTI72159.1]
GT30 (2): ACQAYK_10640 [XTI72132.1]; ACQAYK_09205 (fragment) [XTI71861.1]
GT35 (2): ACQAYK_00970 [XTI72704.1]; ACQAYK_05375 (GlgP) [XTI73546.1]
GT51 (2): ACQAYK_07545 [XTI71553.1]; ACQAYK_00705 [XTI72651.1]
GT107 (1): ACQAYK_03180 [XTI73130.1]
GT119 (2): ACQAYK_02295 (RodA) [XTI72957.1]; ACQAYK_10780 (FtsW) [XTI72158.1]
GTnc+GT2+GTnc (1): ACQAYK_04700 [XTI73736.1]
CE11 (1): ACQAYK_10715 (LpxC) [XTI72146.1]
CBM48+GH13 (1): ACQAYK_01850 (GlgB) [XTI72869.1]
CBM50 (1): ACQAYK_00185 [XTI72551.1]